Path2Models BMID000000142187: Biosynthesis of unsaturated fatty acids
Organism: Clavibacter michiganensis subsp. nebraskensis NCPPB 2581
8 reactions and 12 genes.
The model assigns no subsystems; reactions are grouped by the KEGG pathway of their KEGG reaction, so a group may be only a fragment of its pathway. Arrows are two-way because the pipeline did not curate directions.

1. R07762 (MNXR36453_i), EC 2.3.1.179, 2.3.1.199, 2.3.1.41
   CO(2) + 3-Oxostearoyl-[acp] + holo-[acyl-carrier protein] <-> carboxyacetyl-[acyl-carrier protein] + palmitoyl-[acyl-carrier protein]  (intracellular)
   Genes: CMN_RS07860

2. R07763 (MNXR192_i), EC 1.1.1.100
   H(+) + 3-Oxostearoyl-[acp] + NADPH <-> 3-Hydroxyoctadecanoyl-[acp] + NADP(+)  (intracellular)
   Genes: CMN_RS01710 or CMN_RS05435 or CMN_RS05440 or fabG or CMN_RS08750

3. R07759 (MNXR60504_i), EC 1.1.1.-, 1.1.1.211, 1.1.1.330
   H(+) + 3-oxooctadecanoyl-CoA(4-) + NADPH <-> 3-hydroxyoctadecanoyl-CoA(4-) + NADP(+)  (intracellular)
   Genes: CMN_RS01710 or CMN_RS05435 or CMN_RS05440 or fabG or CMN_RS08750

4. R07950 (MNXR60587_i), EC 1.3.3.6
   FAD + (6Z,9Z,12Z,15Z,18Z)-Tetracosapentaenoyl-CoA <-> FADH2 + (2E,6Z,9Z,12Z,15Z,18Z)-Tetracosahexa-2,6,9,12,15,18-enoyl-CoA  (intracellular)
   Genes: CMN_RS03730

5. Stearoyl-CoA hydrolase (MNXR1990_i), EC 3.1.2.2, 3.1.2.20
   H2O + stearoyl-CoA(4-) <-> H(+) + CoA + stearate  (intracellular)
   Genes: CMN_RS07015

6. Oleoyl-CoA hydrolase (MNXR1991_i), EC 3.1.2.-, 3.1.2.2, 3.1.2.20
   H2O + oleoyl-CoA(4-) <-> H(+) + CoA + oleate  (intracellular)
   Genes: CMN_RS07015

7. Palmitoyl-CoA hydrolase (MNXR1988_i), EC 3.1.2.2, 3.1.2.22
   H2O + palmitoyl-CoA <-> H(+) + palmitate + CoA  (intracellular)
   Genes: CMN_RS07015 or CMN_RS06795 or CMN_RS06815 or CMN_RS09190 or CMN_RS11675

8. R07934 (MNXR60578_i), EC 1.3.3.6
   FAD + (6Z,9Z,12Z,15Z,18Z,21Z)-Tetracosahexaenoyl-CoA <-> FADH2 + (2E,6Z,9Z,12Z,15Z,18Z,21Z)-Tetracosahepta-2,6,9,12,15,18,21-enoyl- CoA  (intracellular)
   Genes: CMN_RS03730

Genes: CMN_RS07860, CMN_RS01710, CMN_RS05435, CMN_RS05440, fabG, CMN_RS08750, CMN_RS03730, CMN_RS07015, CMN_RS06795, CMN_RS06815, CMN_RS09190, CMN_RS11675